UDP-N-acetyl-alpha-D-glucosamine biosynthesis in Trypanosoma equiperdum

Class: Nucleotide-sugar biosynthesis. Proteins placed by automatic annotation (unreviewed entries).

Sub-pathway: N-acetyl-alpha-D-glucosamine 1-phosphate from alpha-D-glucosamine 6-phosphate (route I)
Step 1 of 2: glucosamine-phosphate N-acetyltransferase (EC 2.3.1.4). Genes: TEOVI_000178500 (A0A1G4IDQ7)
  D-glucosamine 6-phosphate + acetyl-CoA = N-acetyl-D-glucosamine 6-phosphate + CoA + H(+) [RHEA:10292]
Step 2 of 2: phosphoacetylglucosamine mutase (EC 5.4.2.3). Genes: TEOVI_000477500 (A0A1G4HZ25)
  N-acetyl-alpha-D-glucosamine 1-phosphate = N-acetyl-D-glucosamine 6-phosphate [RHEA:23804]
